One subsystem of 16bestgem Saccharina latissima FEMALE, a genome-scale metabolic model of Saccharina latissima: 6 reactions and 10 genes.

1. Carbon-dioxide:L-glutamine amido-ligase (ADP-forming,
   2 ATP + L-glutamine + hydrogencarbonate + H2O => L-glutamate + carbamoyl phosphate + 2 ADP + phosphate + 2 H+  (cytosol)
   Genes: (S_latissima_F_contig63_14109_1) or (S_latissima_F_contig29_9006_1) or (S_latissima_F_contig376_10699_1) or (S_latissima_F_contig1002_50_1) or (S_latissima_F_contig645_14241_1) or (S_latissima_F_contig3282_9908_1) or (S_latissima_F_contig29_9005_1) or (S_latissima_F_contig29_9006_1 and S_latissima_F_contig29_9005_1)

2. Carbamoyl-phosphate:L-aspartate carbamoyltransferase
   L-aspartate + carbamoyl phosphate <=> H+ + N-carbamoyl-L-aspartate + phosphate  (cytosol)
   Genes: (S_latissima_F_contig376_10699_1) or (S_latissima_F_contig63_14109_1) or (S_latissima_F_contig3282_9908_1)

3. (S)-Dihydroorotate amidohydrolase
   (S)-dihydroorotate + H2O <=> H+ + N-carbamoyl-L-aspartate  (cytosol)
   Genes: (S_latissima_F_contig71_14939_1) or (S_latissima_F_contig63_14109_1) or (S_latissima_F_contig376_10699_1) or (S_latissima_F_contig3282_9908_1)

4. dihydoorotic acid dehydrogenase (quinone8)
   an electron-transfer quinone + (S)-dihydroorotate => an electron-transfer quinol + orotate  (cytosol)
   Genes: S_latissima_F_contig383_10846_1

5. Orotidine-5'-phosphate:pyrophosphate phosphoribosyltransferase
   orotidine 5'-phosphate + diphosphate <=> 5-phospho-α-D-ribose 1-diphosphate + orotate  (cytosol)
   Genes: S_latissima_F_contig334_10015_1

6. Orotidine-5'-phosphate carboxy-lyase
   H+ + orotidine 5'-phosphate => CO2 + UMP  (cytosol)
   Genes: S_latissima_F_contig334_10015_1

Subsystem: UMP biosynthesis I